Formaldehyde degradation in Gimesia benthica

Class: One-carbon metabolism. Proteins placed by automatic annotation (unreviewed entries).

Sub-pathway: formate from formaldehyde (H(4)MPT route)
Step 3 of 5: methenyltetrahydromethanopterin cyclohydrolase (EC 3.5.4.27). Genes: mch (F1728_08720, A0A6I6A8I2)
  5,10-methenyl-5,6,7,8-tetrahydromethanopterin + H2O = N(5)-formyl-5,6,7,8-tetrahydromethanopterin + H(+) [RHEA:19053]
Step 4 of 5: formylmethanofuran--tetrahydromethanopterin N-formyltransferase (EC 2.3.1.101). Genes: fhcD (F1728_26355, A0A6I6AM28)
  N-formylmethanofuran + 5,6,7,8-tetrahydromethanopterin + H(+) = N(5)-formyl-5,6,7,8-tetrahydromethanopterin + methanofuran [RHEA:18061]
